# Aminoacyl-tRNA biosynthesis - Thermosynechococcus sichuanensis
KEGG pathway tsq00970
Organism: Thermosynechococcus sichuanensis (Prokaryotes > Bacteria > Cyanobacteriota > Thermosynechococcus)
Derived from the reference map by orthology, which does not show that the pathway is active here.
Only part of this genome's gene assignments is listed here.
Class: Genetic Information Processing > Translation

## Reactions
* L-Alanine => L-Alanyl-tRNA. ATP + L-Alanine + tRNA(Ala) <=> AMP + Diphosphate + L-Alanyl-tRNA (R03038, EC 6.1.1.7). Catalysed by alanyl-tRNA synthetase: alaS (D3A95_08075).
* L-Arginine => L-Arginyl-tRNA(Arg). ATP + L-Arginine + tRNA(Arg) <=> AMP + Diphosphate + L-Arginyl-tRNA(Arg) (R03646, EC 6.1.1.19). Catalysed by arginyl-tRNA synthetase: argS (D3A95_03800).
* L-Asparagine => L-Asparaginyl-tRNA(Asn). ATP + L-Asparagine + tRNA(Asn) <=> AMP + Diphosphate + L-Asparaginyl-tRNA(Asn) (R03648, EC 6.1.1.22). Catalysed by asparaginyl-tRNA synthetase: asnS (D3A95_09255).
* L-Asparaginyl-tRNA(Asn) => L-Aspartyl-tRNA(Asn). L-Asparaginyl-tRNA(Asn) + L-Glutamate + Orthophosphate + ADP <=> L-Aspartyl-tRNA(Asn) + L-Glutamine + ATP + H2O (R04212, EC 6.3.5.6). Catalysed by aspartyl-tRNA(Asn)/glutamyl-tRNA(Gln) amidotransferase subunit A: gatA (D3A95_05330); aspartyl-tRNA(Asn)/glutamyl-tRNA(Gln) amidotransferase subunit B: gatB (D3A95_12565); aspartyl-tRNA(Asn)/glutamyl-tRNA(Gln) amidotransferase subunit C: gatC (D3A95_11070).
* Glutaminyl-tRNA => L-Glutamyl-tRNA(Gln). Glutaminyl-tRNA + L-Glutamate + Orthophosphate + ADP <=> L-Glutamyl-tRNA(Gln) + L-Glutamine + ATP + H2O (R03905, EC 6.3.5.7). Catalysed by aspartyl-tRNA(Asn)/glutamyl-tRNA(Gln) amidotransferase subunit A: gatA; aspartyl-tRNA(Asn)/glutamyl-tRNA(Gln) amidotransferase subunit B: gatB; aspartyl-tRNA(Asn)/glutamyl-tRNA(Gln) amidotransferase subunit C: gatC.
* Glycine => Glycyl-tRNA(Gly). ATP + Glycine + tRNA(Gly) <=> AMP + Diphosphate + Glycyl-tRNA(Gly) (R03654, EC 6.1.1.14). Catalysed by glycyl-tRNA synthetase alpha chain: glyQ (D3A95_12330).
* L-Isoleucine => L-Isoleucyl-tRNA(Ile). ATP + L-Isoleucine + tRNA(Ile) <=> AMP + Diphosphate + L-Isoleucyl-tRNA(Ile) (R03656, EC 6.1.1.5). Catalysed by isoleucyl-tRNA synthetase: ileS (D3A95_08970).
* L-Leucine => L-Leucyl-tRNA. ATP + L-Leucine + tRNA(Leu) <=> AMP + Diphosphate + L-Leucyl-tRNA (R03657, EC 6.1.1.4). Catalysed by leucyl-tRNA synthetase: leuS (D3A95_08110).
* L-Lysine => L-Lysyl-tRNA. ATP + L-Lysine + tRNA(Lys) <=> AMP + Diphosphate + L-Lysyl-tRNA (R03658, EC 6.1.1.6). Catalysed by lysyl-tRNA synthetase, class II: lysS (D3A95_00045).
* L-Phenylalanine => L-Phenylalanyl-tRNA(Phe). ATP + L-Phenylalanine + tRNA(Phe) <=> AMP + Diphosphate + L-Phenylalanyl-tRNA(Phe) (R03660, EC 6.1.1.20). Catalysed by phenylalanyl-tRNA synthetase alpha chain: pheS (D3A95_01730).
* L-Serine => L-Seryl-tRNA(Ser). ATP + L-Serine + tRNA(Ser) <=> AMP + Diphosphate + L-Seryl-tRNA(Ser) (R03662, EC 6.1.1.11). Catalysed by seryl-tRNA synthetase: serS (D3A95_12005).
* L-Tryptophan => L-Tryptophanyl-tRNA(Trp). ATP + L-Tryptophan + tRNA(Trp) <=> AMP + Diphosphate + L-Tryptophanyl-tRNA(Trp) (R03664, EC 6.1.1.2). Catalysed by tryptophanyl-tRNA synthetase: trpS (D3A95_02845).
* L-Aspartate => L-Aspartyl-tRNA(Asp). tRNA(Asp) + L-Aspartate + ATP <=> L-Aspartyl-tRNA(Asp) + Diphosphate + AMP (R05577, EC 6.1.1.12). Catalysed by aspartyl-tRNA synthetase: aspS (D3A95_02280).
* L-Serine => L-Seryl-tRNA(Sec). ATP + L-Serine + tRNA(Sec) <=> AMP + Diphosphate + L-Seryl-tRNA(Sec) (R08218, EC 6.1.1.11). Catalysed by seryl-tRNA synthetase: serS.

## Other genes on the map
* D3A95_11995: tRNA-Asn [K14220]
* D3A95_06335: tRNA-Phe [K14231]
* D3A95_12185: tRNA-Trp [K14235]
